D-Glutamine and D-glutamate metabolism in Drosophila virilis
Subsystem of Path2Models BMID000000140759, a genome-scale metabolic model of Drosophila virilis. It holds 4 reactions and 6 genes.
The model assigns no subsystems; reactions are grouped by the KEGG pathway of their KEGG reaction, so a group may be only a fragment of its pathway. Arrows are two-way because the pipeline did not curate directions.

1. L-Glutamine amidohydrolase, EC 1.4.1.13, 1.4.7.1, 3.5.1.2, 3.5.1.38, 4.3.3.6, 6.3.5.4, 6.3.5.5
   H2O + L-glutamine zwitterion <-> NH4(+) + L-glutamate  (intracellular)
   Genes: GLS [Dvir_GJ15085] or Gs2 [Dvir_GJ15245] or Gs1 [Dvir_GJ16218]
   KEGG R00256

2. L-glutamate:NAD+ oxidoreductase (deaminating), EC 1.4.1.2, 1.4.1.3, 1.4.1.4
   H2O + NAD(+) + L-glutamate <-> H(+) + NADH(2-) + NH4(+) + 2-oxoglutarate  (intracellular)
   Genes: LOC6630921 [Dvir_GJ22872] or Gdh [Dvir_GJ24069] or LOC6622079 [Dvir_GJ12156]
   KEGG R00243

3. L-Glutamate:NADP+ oxidoreductase (deaminating), EC 1.4.1.13, 1.4.1.2, 1.4.1.3, 1.4.1.4
   H2O + NADP(+) + L-glutamate <-> H(+) + NH4(+) + 2-oxoglutarate + NADPH  (intracellular)
   Genes: LOC6630921 [Dvir_GJ22872] or Gdh [Dvir_GJ24069] or LOC6622079 [Dvir_GJ12156]
   KEGG R00248

4. D-Glutamine amidohydrolase, EC 3.5.1.2, 3.5.1.35, 3.5.1.38
   NH4(+) + D-glutamate <-> D-glutamine + H2O  (intracellular)
   Genes: GLS [Dvir_GJ15085]
   KEGG R01579